Organism: Mus musculus (translated from human by orthology)

Regulation collected from pathway and interaction resources:
1. Binding partners, no direction known: Stam [HPRD, Lit-BM-17, SPIKE; PMID 12745081, 16189514]; Stam2 [HINT, HuRI, IntAct; PMID 25910212, 25416956, 32296183]; Timm13 [BioGRID, HINT, HPRD, IntAct, SPIKE; PMID 11875042, 11956200, 17353931, 33961781, 17145710]

Target: Timm8a1
Identifier: Q9WVA2
Protein name: Mitochondrial import inner membrane translocase subunit Tim8 A